S-adenosyl-L-methionine biosynthesis in Sphingobacterium zhuxiongii

Class: Amino-acid biosynthesis. Proteins placed by automatic annotation (unreviewed entries).

Sub-pathway: S-adenosyl-L-methionine from L-methionine
Step 1 of 1: methionine adenosyltransferase (EC 2.5.1.6). Genes: metK (GFH32_17530, A0A5Q0QJM4)
  L-methionine + ATP + H2O = S-adenosyl-L-methionine + phosphate + diphosphate [RHEA:21080]
